Tetrahydrofolate biosynthesis in Aspergillus versicolor CBS 583.65

Class: Cofactor biosynthesis. Proteins placed by automatic annotation (unreviewed entries).

Sub-pathway: 4-aminobenzoate from chorismate
Step 1 of 2: aminodeoxychorismate synthase (EC 2.6.1.85). Genes: ASPVEDRAFT_44169 (A0A1L9PSZ9)
  chorismate + L-glutamine = 4-amino-4-deoxychorismate + L-glutamate [RHEA:11672]

Sub-pathway: 7,8-dihydrofolate from 2-amino-4-hydroxy-6-hydroxymethyl-7,8-dihydropteridine diphosphate and 4-aminobenzoate
Step 1 of 2: dihydropteroate synthase (EC 2.5.1.15); 2-amino-4-hydroxy-6-hydroxymethyldihydropteridine diphosphokinase (EC 2.7.6.3); dihydroneopterin aldolase (EC 4.1.2.25). Genes: ASPVEDRAFT_131153 (A0A1L9PIG8)
  (7,8-dihydropterin-6-yl)methyl diphosphate + 4-aminobenzoate = 7,8-dihydropteroate + diphosphate [RHEA:19949]
  6-hydroxymethyl-7,8-dihydropterin + ATP = (7,8-dihydropterin-6-yl)methyl diphosphate + AMP + H(+) [RHEA:11412]
  7,8-dihydroneopterin = 6-hydroxymethyl-7,8-dihydropterin + glycolaldehyde [RHEA:10540]
